AGORA2 Butyricicoccus pullicaecorum 1 2, a genome-scale metabolic model of Butyricicoccus pullicaecorum 1 2: subsystems with one or two reactions

Beta-alanine metabolism
- 4-Aminobutanal + Water + Nicotinamide adenine dinucleotide => 4-Aminobutanoate + 2 proton + Nicotinamide adenine dinucleotide - reduced in the cytosol. Aminobutyraldehyde Dehydrogenase (EC 1.2.1.-, 1.2.1.19, 1.2.1.3), encoded by g.31101.CDS.477.

Benzoate degradation
- 2-Carboxy-2,5-dihydro-5-oxofuran-2-acetate + proton => 5-Oxo-4,5-dihydrofuran-2-acetate + Carbon dioxide in the cytosol. 4-carboxymuconolactone decarboxylase (EC 4.1.1.44), encoded by g.31101.CDS.308 or g.31101.CDS.40.

Nucleotide sugar metabolism
- dTTP + D-Glucose 1-phosphate + proton => dTDP-glucose(2-) + Diphosphate in the cytosol. Glucose-1-Phosphate Thymidylyltransferase (EC 2.7.7.24), encoded by g.31101.CDS.2989.

Heparan sulfate degradation
- Water + Lactulose => D-Fructose + D-Galactose in the cytosol. B-galactosidase (Lactulose), encoded by 1203606.4.3040_12.peg.

tRNA Charging
- L-Glutamyl-tRNA(Glu) + proton + Nicotinamide adenine dinucleotide phosphate - reduced => L-Glutamate 1-semialdehyde + Nicotinamide adenine dinucleotide phosphate + tRNA (Glu) in the cytosol. glutamyl-tRNA reductase (EC 1.2.1.70), encoded by g.31101.CDS.699.
- ATP + L-glutamate + tRNA (Glu) => AMP + L-Glutamyl-tRNA(Glu) + Diphosphate in the cytosol. Glutamyl-tRNA synthetase (EC 6.1.1.17), encoded by g.31101.CDS.369.

Lipopolysaccharide biosynthesis
- CTP + 3-Deoxy-D-manno-2-octulosonate => CMP-3-deoxy-D-manno-octulosonate + Diphosphate in the cytosol. 3-deoxy-manno-octulosonate cytidylyltransferase (EC 2.7.7.38), encoded by g.31101.CDS.50.
- dTDP-4-dehydro-6-deoxy-L-mannose(2-) + proton + Nicotinamide adenine dinucleotide phosphate - reduced <=> dTDP-L-rhamnose + Nicotinamide adenine dinucleotide phosphate in the cytosol. dTDP-4-dehydrorhamnose reductase, reversible (EC 1.1.1.133), encoded by g.31101.CDS.3064 or g.31101.CDS.3064.

Taurine and hypotaurine metabolism
- L-cysteate(1-) + proton => Carbon dioxide + Taurine in the cytosol. 3-Sulfoalanine Carboxy-Lyase (EC 4.1.1.15, 4.1.1.29), encoded by g.31101.CDS.201.

Squalene and cholesterol synthesis
- ATP + (R)-mevalonate => (R)-5-phosphonatomevalonate(3-) + ADP + proton in the cytosol. Mevalonate Kinase (ATP) Cytosol, encoded by g.31101.CDS.262.

O-glycan degradation
- GT1b + Water => N-acetylneuraminate + GD1b in the cytosol. Sialidase, Cytosol (Neu2), encoded by g.31101.CDS.1476.

Unassigned
- proton + Oxaloacetate => Carbon dioxide + Pyruvate in the cytosol. Oxaloacetate Decarboxylase (EC 1.1.1.38, 1.1.1.40, 4.1.1.-, 4.1.1.3), encoded by g.31101.CDS.1593.
- ATP + D-glycerate => 3-Phospho-D-glycerate + ADP + proton in the cytosol. ATP:(R)-Glycerate 3-Phosphotransferase Ec:2.7.1.31, encoded by g.31101.CDS.2151.

Aminophosphonate metabolism
- Water + Phosphonoacetaldehyde => Acetaldehyde + hydrogenphosphate in the cytosol. phosphonoacetaldehyde hydrolase (EC 3.11.1.1), encoded by g.31101.CDS.2938.

Oxidative phosphorylation
- Water + Diphosphate => proton + 2 hydrogenphosphate in the cytosol. Inorganic Diphosphatase (EC 3.6.1.1), encoded by g.31101.CDS.3105 or g.31101.CDS.2684.

Vitamin A metabolism
- Nicotinamide adenine dinucleotide + All-trans-Retinol <=> proton + Nicotinamide adenine dinucleotide - reduced + All-trans-Retinal in the cytosol. Retinol Dehydrogenase (All-Trans) (EC 1.1.1.1, 1.1.1.105), encoded by g.31101.CDS.2320 or g.31101.CDS.2073 or g.31101.CDS.1759 or g.31101.CDS.1692.

Carbon fixation in photosynthetic organisms
- Water + Sedoheptulose 1,7-bisphosphate => hydrogenphosphate + Sedoheptulose 7-phosphate in the cytosol. Sedoheptulose 1,7-bisphosphate 1-phosphohydrolase, encoded by g.31101.CDS.733.

Naphthalene degradation
- Naphthyl-2-methyl-succinic acid + Succinyl-CoA <=> Naphthyl-2-methyl-succinyl-CoA + Succinate in the cytosol. Acetyl-CoA:acetoacetyl-CoA transferase, alpha subunit (EC 2.8.3.8) (EC 2.8.3.-), encoded by g.31101.CDS.783 and unknown gene.

ROS detoxification
- Hydrogen peroxide + Reduced thioredoxin => 2 Water + Oxidized thioredoxin in the cytosol. hydrogen peroxide reductase (thioredoxin) (EC 1.11.1.7), encoded by g.31101.CDS.349 or g.31101.CDS.2871.

Bile acid synthesis
- Nicotinamide adenine dinucleotide + 5beta-cholestane-3alpha,7alpha,26-triol <=> proton + Nicotinamide adenine dinucleotide - reduced + 3alpha,7alpha-dihydroxy-5beta-cholestan-26-al in the cytosol. Alcohol Dehydrogenase Bile Acid Biosynthesis, encoded by g.31101.CDS.2320 or g.31101.CDS.2073 or g.31101.CDS.1692 or g.31101.CDS.1759.